A KEGG organism pathway
Organism: Haliotis asinina (tropical abalone) (Eukaryotes > Animals > other Protostomes > Mollusks)
Projected from a reference pathway through KEGG orthologs, so not all of it need apply to this organism.
Only part of this genome's gene assignments is listed here.

## Reactions
  cis-4-Hydroxy-D-proline => 1-Pyrroline-4-hydroxy-2-carboxylate. cis-4-Hydroxy-D-proline + Oxygen <=> 1-Pyrroline-4-hydroxy-2-carboxylate + Hydrogen peroxide (R04221, EC 1.4.3.3). Catalysed by D-amino-acid oxidase: 137291655.
  D-Ornithine => 5-Amino-2-oxopentanoic acid. D-Ornithine + H2O + Oxygen <=> 5-Amino-2-oxopentanoic acid + Ammonia + Hydrogen peroxide (R02457, EC 1.4.3.3). Catalysed by D-amino-acid oxidase: 137291655.
  D-Arginine => 5-Guanidino-2-oxopentanoate. D-Arginine + H2O + Oxygen <=> 5-Guanidino-2-oxopentanoate + Ammonia + Hydrogen peroxide (R02923, EC 1.4.3.3). Catalysed by D-amino-acid oxidase: 137291655.
  D-Glutamine => D-Glutamate. D-Glutamine + H2O <=> D-Glutamate + Ammonia (R01579, EC 3.5.1.2). Catalysed by glutaminase: 137278061.
  D-Cysteine => Pyruvate. D-Cysteine + H2O <=> Hydrogen sulfide + Ammonia + Pyruvate (R01874, EC 4.4.1.15). Catalysed by D-cysteine desulfhydrase: 137281959, 137281962, 137281963.
  D-Proline => 1-Pyrroline-2-carboxylate. D-Proline + Oxygen <=> 1-Pyrroline-2-carboxylate + Hydrogen peroxide (R02894, EC 1.4.3.3). Catalysed by D-amino-acid oxidase: 137291655.
  LL-2,6-Diaminoheptanedioate <=> meso-2,6-Diaminoheptanedioate (R02735, EC 5.1.1.7). Catalysed by diaminopimelate epimerase: 137265072.
  meso-2,6-Diaminoheptanedioate => L-Lysine. meso-2,6-Diaminoheptanedioate <=> L-Lysine + CO2 (R00451, EC 4.1.1.20). Catalysed by diaminopimelate decarboxylase: 137294602.

This pathway is D-Amino acid metabolism - Haliotis asinina (tropical abalone).
KEGG pathway hasi00470
Class: Metabolism > Metabolism of other amino acids
